# Multi-process regulation > calcium-dependent signalling > calcium sensor (CaM)

Organism: Sequoiadendron giganteum
Source: MapMan bin assignment (PLAZA 5.0)

Genes assigned to this bin (3):
- SEGI_00033
- SEGI_10403
- SEGI_14592

Identifier: 27.7.1
Parent bin: Multi-process regulation > calcium-dependent signalling
